MapMan bin: Cell cycle organisation > organelle division > plastid division > peptidoglycan system > UDP-N-acetylmuramic acid pentapeptide formation > enzyme MurE
Species: Triticum dicoccoides
Database: MapMan bin assignment (PLAZA 5.0)
Identifier: 13.6.1.8.2.3
Parent bin: Cell cycle organisation > organelle division > plastid division > peptidoglycan system > UDP-N-acetylmuramic acid pentapeptide formation

Genes assigned to this bin (2):
- TRIDC1BG036880
- TRIDC1AG031420
